Organism: Superficieibacter HKU1, genome GCF_029319185.1 (Gammaproteobacteria); 12 of 21 orthologous groups of one pathway present.

- SUI1, Translation initiation factor 1 (eIF-1/SUI1) (COG0023): P0H77_RS10135 (WP_276164771.1, 109 aa)
- TufA, Translation elongation factor EF-Tu, a GTPase (COG0050): P0H77_RS02375 (WP_276159198.1, 394 aa)
- Pth, Peptidyl-tRNA hydrolase (COG0193; EC 3.1.1.29): P0H77_RS12320 (WP_276157196.1, 194 aa)
  an N-acyl-L-alpha-aminoacyl-tRNA + H2O = an N-acyl-L-amino acid + a tRNA + H(+)
- PrfA, Protein chain release factor RF1 (COG0216): P0H77_RS12285 (WP_276157192.1, 360 aa)
- Efp, Translation elongation factor P (EF-P)/translation initiation factor 5A (eIF-5A) (COG0231): P0H77_RS14470 (WP_276157549.1, 190 aa), P0H77_RS20740 (WP_176919226.1, 188 aa)
- Tsf, Translation elongation factor EF-Ts (COG0264): P0H77_RS05050 (WP_276163849.1, 283 aa)
- InfC, Translation initiation factor IF-3 (COG0290): P0H77_RS12000 (WP_071828920.1, 180 aa)
- FusA, Translation elongation factor EF-G, a GTPase (COG0480): P0H77_RS02370 (WP_103677174.1, 704 aa)
- InfB, Translation initiation factor IF-2, a GTPase (COG0532): P0H77_RS20025 (WP_276158951.1, 895 aa)
- PrfB, Protein chain release factor PrfB (COG1186): P0H77_RS05165 (WP_276163869.1, 140 aa), P0H77_RS05550 (WP_276163925.1, 205 aa), P0H77_RS17745 (WP_176920966.1, 365 aa)
- SelB, Selenocysteine-specific translation elongation factor SelB (COG3276): P0H77_RS01040 (WP_276161202.1, 615 aa)
- PrfC, Peptide chain release factor RF-3 (COG4108): P0H77_RS03945 (WP_276165038.1, 529 aa)
Not found in this genome: InfA (COG0361), SUI2 (COG1093), GCD2 (COG1184), eRF1 (COG1503), GCD7 (COG1601), TIF6 (COG1976), EFB1 (COG2092), TEF1 (COG5256), GCD11 (COG5257)

Pathway or system: Translation factors.
